Protein pupylation in Nocardioides baekrokdamisoli

Class: Protein modification. Proteins placed by automatic annotation (unreviewed entries).

Other members. Genes: pafA (Back2_02400, A0A3G9IUQ7)
